L-methionine biosynthesis via de novo pathway in Vreelandella songnenensis

Class: Amino-acid biosynthesis. Proteins placed by automatic annotation (unreviewed entries).

Sub-pathway: L-homoserine from L-aspartate
Step 1 of 3: aspartate kinase (EC 2.7.2.4). Genes: B0H98_10387 (A0A2T0V4V1)
  L-aspartate + ATP = 4-phospho-L-aspartate + ADP [RHEA:23776]
Step 2 of 3: aspartate-semialdehyde dehydrogenase (EC 1.2.1.11). Genes: asd (B0H98_10782, A0A2T0V1F6)
  L-aspartate 4-semialdehyde + phosphate + NADP(+) = 4-phospho-L-aspartate + NADPH + H(+) [RHEA:24284]
Step 3 of 3: homoserine dehydrogenase (EC 1.1.1.3). Genes: B0H98_109118 (A0A2T0UYV2)
  L-homoserine + NAD(+) = L-aspartate 4-semialdehyde + NADH + H(+) [RHEA:15757]

Sub-pathway: O-succinyl-L-homoserine from L-homoserine
Step 1 of 1: homoserine O-succinyltransferase (EC 2.3.1.46). Genes: metXS (B0H98_1058, A0A2T0V2E9)
  L-homoserine + succinyl-CoA = O-succinyl-L-homoserine + CoA [RHEA:22008]

Sub-pathway: L-homocysteine from O-succinyl-L-homoserine
Step 1 of 1. Genes: metZ (B0H98_10771, A0A2T0V189)
  O-succinyl-L-homoserine + hydrogen sulfide = L-homocysteine + succinate [RHEA:27826]

Sub-pathway: L-methionine from L-homocysteine (MetH route)
Step 1 of 1: methionine synthase (EC 2.1.1.13). Genes: B0H98_102124 (A0A2T0V603)
  (6S)-5-methyl-5,6,7,8-tetrahydrofolate + L-homocysteine = (6S)-5,6,7,8-tetrahydrofolate + L-methionine [RHEA:11172]
